Organism: Modestobacter caceresii. Proteins placed by automatic annotation (unreviewed entries).

Sub-pathway: L-seryl-tRNA(Sec) from L-serine and tRNA(Sec)
Step 1 of 1: serine--tRNA ligase (EC 6.1.1.11). Genes: serS (IN07_20535, A0A098Y5F5)
  tRNA(Ser) + L-serine + ATP = L-seryl-tRNA(Ser) + AMP + diphosphate + H(+) [RHEA:12292]
  tRNA(Sec) + L-serine + ATP = L-seryl-tRNA(Sec) + AMP + diphosphate + H(+) [RHEA:42580]

Sub-pathway: selenocysteinyl-tRNA(Sec) from L-seryl-tRNA(Sec) (bacterial route)
Step 1 of 1: L-seryl-tRNA(Sec) selenium transferase (EC 2.9.1.1). Genes: selA (IN07_14680, A0A098Y5W5)
  L-seryl-tRNA(Sec) + selenophosphate + H(+) = L-selenocysteinyl-tRNA(Sec) + phosphate [RHEA:22728]

Pathway: selenocysteinyl-tRNA(Sec) biosynthesis (aminoacyl-trna biosynthesis) in Modestobacter caceresii.
